Two-component system - Janibacter melonis
KEGG pathway jme02020
Organism: Janibacter melonis (Prokaryotes > Bacteria > Actinomycetota > Janibacter)
Projected from a reference pathway through KEGG orthologs, so not all of it need apply to this organism.
Class: Environmental Information Processing > Signal transduction

Interactions and regulation (reference wiring, genes placed by orthology):
- Key: -> activation, -| inhibition, => induced expression, =| repressed expression, --- binding, -+- dissociation, ..> indirect effect, -/- lost interaction, ... state change.
- EEW87_16290 [narL] => EEW87_004895 [narG]; narH; narJ; narI
- Orthophosphate is linked to EEW87_16855 [senX3] (relation type not given)
- EEW87_16855 [senX3] -> EEW87_013505 [regX3] (phosphorylation)
- EEW87_013505 [regX3] => pstS; EEW87_16855 [senX3]
- EEW87_010655 [phoB1] => EEW87_001220 [phoD]
- Potassium cation -> EEW87_007710 [kdpD]
- EEW87_007710 [kdpD] -> EEW87_007715 [kdpE] (phosphorylation)
- EEW87_007715 [kdpE] => kdpA; kdpB; kdpC
- EEW87_005050 [desK] -> EEW87_005055 [desR] (phosphorylation)
- EEW87_004045 [mtrB] -> EEW87_004040 [mtrA] (phosphorylation)
- EEW87_004040 [mtrA] => dnaA
- EEW87_009965 [glnD] -> EEW87_009970 [glnB]

Genes:
- EEW87_010655: response regulator [K07658]
- EEW87_001220: alkaline phosphatase [K01113; EC 3.1.3.1]
- EEW87_16855: two-component sensor histidine kinase [K07768; EC 2.7.13.3]
- EEW87_013505: response regulator [K07776]
- pstS (EEW87_013620): phosphate ABC transporter substrate-binding protein PstS [K02040]
- EEW87_007710: DUF4118 domain-containing protein [K07646; EC 2.7.13.3]
- EEW87_007715: response regulator [K07667]
- kdpA (EEW87_007695): potassium-transporting ATPase subunit KdpA [K01546]
- kdpB (EEW87_007700): potassium-transporting ATPase subunit KdpB [K01547; EC 7.2.2.6]
- kdpC (EEW87_007705): potassium-transporting ATPase subunit KdpC [K01548]
- EEW87_002320: tripartite tricarboxylate transporter permease [K07793]
- EEW87_015615: hypothetical protein [K07793]
- EEW87_17130: tripartite tricarboxylate transporter permease [K07793]
- EEW87_002315: tripartite tricarboxylate transporter TctB family protein [K07794]
- EEW87_17125: tripartite tricarboxylate transporter TctB family protein [K07794]
- EEW87_002310: tripartite tricarboxylate transporter substrate binding protein [K07795]
- EEW87_015620: hypothetical protein [K07795]
- EEW87_17120: tripartite tricarboxylate transporter substrate binding protein [K07795]
- EEW87_007060: heme A synthase [K02259; EC 1.17.99.9]
- EEW87_011325: PDZ domain-containing protein [K08372; EC 3.4.21.-]
- EEW87_013165: PDZ domain-containing protein [K08372; EC 3.4.21.-]
- EEW87_004045: HAMP domain-containing protein [K07654; EC 2.7.13.3]
- EEW87_004040: response regulator [K07670]
- dnaA (EEW87_015315): chromosomal replication initiator protein DnaA [K02313]
- EEW87_011290: CoA ester lyase [K01644; EC 4.1.3.34]
- EEW87_010920: NAD-dependent malic enzyme [K00027; EC 1.1.1.38]
- EEW87_016000: NAD-dependent malic enzyme [K00027; EC 1.1.1.38]
- EEW87_014355: MFS transporter [K08177]
- EEW87_16290: DNA-binding response regulator [K07684]
- EEW87_004895: nitrate reductase subunit alpha [K00370; EC 1.7.5.1, 1.7.99.-]
- narH (EEW87_004890): nitrate reductase subunit beta [K00371; EC 1.7.5.1, 1.7.99.-]
- narI (EEW87_004880): respiratory nitrate reductase subunit gamma [K00374; EC 1.7.5.1, 1.7.99.-]
- narJ (EEW87_004885): nitrate reductase molybdenum cofactor assembly chaperone [K00373]
- EEW87_005050: sensor histidine kinase [K07778; EC 2.7.13.3]
- EEW87_005055: response regulator [K07693]
- EEW87_000755: hypothetical protein [K02651]
- EEW87_004385: hypothetical protein [K02651]
- EEW87_000770: CpaF family protein [K02283; EC 7.4.2.8]
- EEW87_002400: TadA family conjugal transfer-associated ATPase [K02283; EC 7.4.2.8]
- EEW87_000765: hypothetical protein [K12510]
- EEW87_004375: type II secretion system protein F [K12510]
- EEW87_000760: hypothetical protein [K12511]
- EEW87_002410: hypothetical protein [K12511]
- EEW87_004380: pilus assembly protein TadB [K12511]
- EEW87_009965: [protein-PII] uridylyltransferase [K00990; EC 2.7.7.59]
- EEW87_009970: P-II family nitrogen regulator [K04751]
- EEW87_006100: glutamine synthetase [K01915; EC 6.3.1.2]
- glnA (EEW87_008785): type I glutamate--ammonia ligase [K01915; EC 6.3.1.2]
- EEW87_000940: acetyl-CoA C-acyltransferase [K00626; EC 2.3.1.9]
- EEW87_003125: acetyl-CoA C-acetyltransferase [K00626; EC 2.3.1.9]
- EEW87_007950: acetyl-CoA C-acetyltransferase [K00626; EC 2.3.1.9]
- EEW87_010475: acetyl-CoA C-acyltransferase [K00626; EC 2.3.1.9]
- EEW87_016130: acetyl-CoA C-acyltransferase [K00626; EC 2.3.1.9]
- EEW87_016135: thiolase domain-containing protein [K00626; EC 2.3.1.9]
- EEW87_002270: cyclic nucleotide-binding domain-containing protein [K10914]
- glsA (EEW87_011510): glutaminase A [K01425; EC 3.5.1.2]
- EEW87_001270: cytochrome ubiquinol oxidase subunit I [K00425; EC 7.1.1.7]
- cydB (EEW87_001265): cytochrome d ubiquinol oxidase subunit II [K00426; EC 7.1.1.7]
- EEW87_001210: low molecular weight phosphotyrosine protein phosphatase [K25307; EC 3.1.3.48]
- EEW87_010775: low molecular weight phosphatase family protein [K25307; EC 3.1.3.48]
- EEW87_013790: UDP-N-acetylglucosamine 2-epimerase (non-hydrolyzing) [K01791; EC 5.1.3.14]
